A KEGG organism pathway
Organism: Actinobacillus delphinicola (Prokaryotes > Bacteria > other Gammaproteobacteria > Actinobacillus)
Projected from a reference pathway through KEGG orthologs, so not all of it need apply to this organism.

## Reactions
* L-Tyrosine => L-Tyrosyl-tRNA(Tyr). ATP + L-Tyrosine + tRNA(Tyr) <=> AMP + Diphosphate + L-Tyrosyl-tRNA(Tyr) (R02918, EC 6.1.1.1). Catalysed by tyrosyl-tRNA synthetase: tyrS (NCTC12871_00066).
* L-Alanine => L-Alanyl-tRNA. ATP + L-Alanine + tRNA(Ala) <=> AMP + Diphosphate + L-Alanyl-tRNA (R03038, EC 6.1.1.7). Catalysed by alanyl-tRNA synthetase: alaS (NCTC12871_00539).
* L-Arginine => L-Arginyl-tRNA(Arg). ATP + L-Arginine + tRNA(Arg) <=> AMP + Diphosphate + L-Arginyl-tRNA(Arg) (R03646, EC 6.1.1.19). Catalysed by arginyl-tRNA synthetase: argS (NCTC12871_01163).
* L-Asparagine => L-Asparaginyl-tRNA(Asn). ATP + L-Asparagine + tRNA(Asn) <=> AMP + Diphosphate + L-Asparaginyl-tRNA(Asn) (R03648, EC 6.1.1.22). Catalysed by asparaginyl-tRNA synthetase: asnC_1 (NCTC12871_00127).
* L-Cysteine => L-Cysteinyl-tRNA(Cys). ATP + L-Cysteine + tRNA(Cys) <=> AMP + Diphosphate + L-Cysteinyl-tRNA(Cys) (R03650, EC 6.1.1.16). Catalysed by cysteinyl-tRNA synthetase: cysS (NCTC12871_00298).
* L-Glutamine => Glutaminyl-tRNA. ATP + L-Glutamine + tRNA(Gln) <=> AMP + Diphosphate + Glutaminyl-tRNA (R03652, EC 6.1.1.18). Catalysed by glutaminyl-tRNA synthetase: glnS (NCTC12871_01718).
* Glycine => Glycyl-tRNA(Gly). ATP + Glycine + tRNA(Gly) <=> AMP + Diphosphate + Glycyl-tRNA(Gly) (R03654, EC 6.1.1.14). Catalysed by glycyl-tRNA synthetase alpha chain: glyQ (NCTC12871_01554); glycyl-tRNA synthetase beta chain: glyS (NCTC12871_01552).
* L-Histidine => L-Histidyl-tRNA(His). ATP + L-Histidine + tRNA(His) <=> AMP + Diphosphate + L-Histidyl-tRNA(His) (R03655, EC 6.1.1.21). Catalysed by histidyl-tRNA synthetase: hisS (NCTC12871_00004).
* L-Isoleucine => L-Isoleucyl-tRNA(Ile). ATP + L-Isoleucine + tRNA(Ile) <=> AMP + Diphosphate + L-Isoleucyl-tRNA(Ile) (R03656, EC 6.1.1.5). Catalysed by isoleucyl-tRNA synthetase: ileS (NCTC12871_00606).
* L-Leucine => L-Leucyl-tRNA. ATP + L-Leucine + tRNA(Leu) <=> AMP + Diphosphate + L-Leucyl-tRNA (R03657, EC 6.1.1.4). Catalysed by leucyl-tRNA synthetase: leuS (NCTC12871_01042).
* L-Lysine => L-Lysyl-tRNA. ATP + L-Lysine + tRNA(Lys) <=> AMP + Diphosphate + L-Lysyl-tRNA (R03658, EC 6.1.1.6). Catalysed by lysyl-tRNA synthetase, class II: lysS (NCTC12871_00366).
* L-Methionine => L-Methionyl-tRNA. ATP + L-Methionine + tRNA(Met) <=> AMP + Diphosphate + L-Methionyl-tRNA (R03659, EC 6.1.1.10). Catalysed by methionyl-tRNA synthetase: metG (NCTC12871_01683).
* L-Methionyl-tRNA + 10-Formyltetrahydrofolate <=> Tetrahydrofolate + N-Formylmethionyl-tRNA (R03940, EC 2.1.2.9). Catalysed by methionyl-tRNA formyltransferase: fmt (NCTC12871_00945).
* L-Phenylalanine => L-Phenylalanyl-tRNA(Phe). ATP + L-Phenylalanine + tRNA(Phe) <=> AMP + Diphosphate + L-Phenylalanyl-tRNA(Phe) (R03660, EC 6.1.1.20). Catalysed by phenylalanyl-tRNA synthetase alpha chain: pheS (NCTC12871_01648); phenylalanyl-tRNA synthetase beta chain: pheT (NCTC12871_01649).
* L-Proline => L-Prolyl-tRNA(Pro). ATP + L-Proline + tRNA(Pro) <=> AMP + Diphosphate + L-Prolyl-tRNA(Pro) (R03661, EC 6.1.1.15). Catalysed by prolyl-tRNA synthetase: proS (NCTC12871_00573).
* L-Serine => L-Seryl-tRNA(Ser). ATP + L-Serine + tRNA(Ser) <=> AMP + Diphosphate + L-Seryl-tRNA(Ser) (R03662, EC 6.1.1.11). Catalysed by seryl-tRNA synthetase: serS (NCTC12871_00248).
* L-Threonine => L-Threonyl-tRNA(Thr). ATP + L-Threonine + tRNA(Thr) <=> AMP + Diphosphate + L-Threonyl-tRNA(Thr) (R03663, EC 6.1.1.3). Catalysed by threonyl-tRNA synthetase: thrS (NCTC12871_00273).
* L-Tryptophan => L-Tryptophanyl-tRNA(Trp). ATP + L-Tryptophan + tRNA(Trp) <=> AMP + Diphosphate + L-Tryptophanyl-tRNA(Trp) (R03664, EC 6.1.1.2). Catalysed by tryptophanyl-tRNA synthetase: trpS (NCTC12871_01198).
* L-Valine => L-Valyl-tRNA(Val). ATP + L-Valine + tRNA(Val) <=> AMP + Diphosphate + L-Valyl-tRNA(Val) (R03665, EC 6.1.1.9). Catalysed by valyl-tRNA synthetase: valS (NCTC12871_00405).
* L-Aspartate => L-Aspartyl-tRNA(Asp). tRNA(Asp) + L-Aspartate + ATP <=> L-Aspartyl-tRNA(Asp) + Diphosphate + AMP (R05577, EC 6.1.1.12). Catalysed by aspartyl-tRNA synthetase: aspS (NCTC12871_00634).
* L-Glutamate => L-Glutamyl-tRNA(Glu). tRNA(Glu) + L-Glutamate + ATP <=> L-Glutamyl-tRNA(Glu) + Diphosphate + AMP (R05578, EC 6.1.1.17). Catalysed by glutamyl-tRNA synthetase: gltX (NCTC12871_00534).
* L-Serine => L-Seryl-tRNA(Sec). ATP + L-Serine + tRNA(Sec) <=> AMP + Diphosphate + L-Seryl-tRNA(Sec) (R08218, EC 6.1.1.11). Catalysed by seryl-tRNA synthetase: serS.

## Other genes on the map
* NCTC12871_00410: tRNA-Ala [K14218]
* NCTC12871_00535: tRNA-Ala [K14218]
* NCTC12871_00915: tRNA-Ala [K14218]
* NCTC12871_01120: tRNA-Ala [K14218]
* NCTC12871_00128: tRNA-Arg [K14219]
* NCTC12871_00359: tRNA-Arg [K14219]
* NCTC12871_00360: tRNA-Arg [K14219]
* NCTC12871_00361: tRNA-Arg [K14219]
* NCTC12871_00362: tRNA-Arg [K14219]
* NCTC12871_00910: tRNA-Arg [K14219]
* NCTC12871_01158: tRNA-Arg [K14219]
* NCTC12871_00555: tRNA-Asn [K14220]
* NCTC12871_01635: tRNA-Asn [K14220]
* NCTC12871_01008: tRNA-Asp [K14221]
* NCTC12871_01246: tRNA-Asp [K14221]
* NCTC12871_01247: tRNA-Asp [K14221]
* NCTC12871_01479: tRNA-Cys [K14222]
* NCTC12871_01507: tRNA-Gln [K14223]
* NCTC12871_01510: tRNA-Gln [K14223]
* NCTC12871_01511: tRNA-Gln [K14223]
* NCTC12871_00640: tRNA-Glu [K14224]
* NCTC12871_00743: tRNA-Glu [K14224]
* NCTC12871_01004: tRNA-Glu [K14224]
* NCTC12871_00076: tRNA-Gly [K14225]
* NCTC12871_00077: tRNA-Gly [K14225]
* NCTC12871_00799: tRNA-Gly [K14225]
* NCTC12871_01480: tRNA-Gly [K14225]
* NCTC12871_01482: tRNA-Gly [K14225]
* NCTC12871_01484: tRNA-Gly [K14225]
* NCTC12871_00911: tRNA-His [K14226]
* NCTC12871_00411: tRNA-Ile [K14227]
* NCTC12871_00914: tRNA-Ile [K14227]
* NCTC12871_01119: tRNA-Ile [K14227]
* NCTC12871_01478: tRNA-Leu [K14228]
* NCTC12871_01481: tRNA-Leu [K14228]
* NCTC12871_01483: tRNA-Leu [K14228]
* NCTC12871_01508: tRNA-Leu [K14228]
* NCTC12871_01512: tRNA-Leu [K14228]
* NCTC12871_01524: tRNA-Leu [K14228]
* NCTC12871_01638: tRNA-Leu [K14228]
* NCTC12871_00618: tRNA-Lys [K14229]
* NCTC12871_00619: tRNA-Lys [K14229]
* NCTC12871_00620: tRNA-Lys [K14229]
* NCTC12871_00621: tRNA-Lys [K14229]
* NCTC12871_00600: tRNA-Met [K14230]
* NCTC12871_01160: tRNA-Met [K14230]
* NCTC12871_01509: tRNA-Met [K14230]
* NCTC12871_01513: tRNA-Met [K14230]
* NCTC12871_01545: tRNA-Met [K14230]
* NCTC12871_00556: tRNA-Phe [K14231]
* NCTC12871_00912: tRNA-Pro [K14232]
* NCTC12871_01157: tRNA-Pro [K14232]
* NCTC12871_00244: tRNA-Ser [K14233]
* NCTC12871_00363: tRNA-Ser [K14233]
* NCTC12871_01293: tRNA-Ser [K14233]
* NCTC12871_01489: tRNA-Ser [K14233]
* NCTC12871_00797: tRNA-Thr [K14234]
* NCTC12871_00800: tRNA-Thr [K14234]
* NCTC12871_01009: tRNA-Trp [K14235]
* NCTC12871_00798: tRNA-Tyr [K14236]
* NCTC12871_00149: tRNA-Val [K14237]
* NCTC12871_00531: tRNA-Val [K14237]
* NCTC12871_00532: tRNA-Val [K14237]
* NCTC12871_00533: tRNA-Val [K14237]

## Compounds on the reference map, across all species
L-Glutamate; Glycine; L-Alanine; L-Lysine; L-Aspartate; L-Arginine; L-Glutamine; L-Serine; L-Methionine; L-Tryptophan; L-Phenylalanine; L-Tyrosine; L-Cysteine; Tetrahydrofolate; L-Leucine; L-Histidine; L-Proline; L-Asparagine; L-Valine; L-Threonine; 10-Formyltetrahydrofolate; L-Isoleucine; L-Alanyl-tRNA; O-Phospho-L-serine; L-Lysyl-tRNA; L-Leucyl-tRNA; L-Arginyl-tRNA(Arg); Glutaminyl-tRNA; Glycyl-tRNA(Gly); L-Methionyl-tRNA; L-Seryl-tRNA(Ser); L-Valyl-tRNA(Val); L-Prolyl-tRNA(Pro); L-Tyrosyl-tRNA(Tyr); L-Aspartyl-tRNA(Asp); L-Glutamyl-tRNA(Glu); L-Histidyl-tRNA(His); L-Threonyl-tRNA(Thr); L-Cysteinyl-tRNA(Cys); L-Isoleucyl-tRNA(Ile); N-Formylmethionyl-tRNA; L-Asparaginyl-tRNA(Asn); L-Phenylalanyl-tRNA(Phe); L-Tryptophanyl-tRNA(Trp); L-Glutamyl-tRNA(Gln); L-Aspartyl-tRNA(Asn); L-Seryl-tRNA(Sec); L-Selenocysteinyl-tRNA(Sec); L-Pyrrolysine; O-Phosphoseryl-tRNA(Sec); O-Phosphoseryl-tRNA(Cys); L-Pyrrolysyl-tRNA(Pyl)

Name of this pathway: Aminoacyl-tRNA biosynthesis - Actinobacillus delphinicola
KEGG pathway adp00970
Class: Genetic Information Processing > Translation

## Related pathways
* Alanine, aspartate and glutamate metabolism; Glycine, serine and threonine metabolism; Cysteine and methionine metabolism; Valine, leucine and isoleucine biosynthesis; Lysine biosynthesis; Arginine and proline metabolism; Tryptophan metabolism; Phenylalanine, tyrosine and tryptophan biosynthesis
